Erythrobacter sp. SCSIO 43205
=============================

Carbohydrate-active enzymes of this genome, by CAZy family (locus or protein name [GenBank protein]).
Taxonomy ID: 2779361
Lineage: cellular organisms; Bacteria; Pseudomonadati; Pseudomonadota; Alphaproteobacteria; Sphingomonadales; Erythrobacteraceae; Erythrobacter/Porphyrobacter group; Erythrobacter; unclassified Erythrobacter
Glycoside Hydrolases (GH) in 26 proteins; GlycosylTransferases (GT) in 37 proteins

GH3
  INR77_12865 [UAB79815.1]
  INR77_05425 (NagZ) [UAB79668.1]
GH13
  INR77_03720 [UAB78832.1]
  INR77_03735 [UAB79643.1]
  INR77_03730 [UAB78834.1]
GH15
  INR77_08345 [UAB76864.1]
GH16
  INR77_13270 [UAB79824.1]
GH19
  INR77_12470 [UAB77597.1]
  INR77_11065 [UAB77347.1]
GH23
  INR77_10745 [UAB77289.1]
  INR77_09665 (RibB) [UAB77099.1]
  INR77_11485 [UAB79793.1]
  INR77_05810 [UAB79195.1]
  INR77_04900 [UAB79033.1]
  INR77_14620 [UAB77980.1]
  INR77_03030 [UAB78715.1]
GH24
  INR77_05485 [UAB79670.1]
GH25
  INR77_00195 [UAB78216.1]
GH36
  INR77_13990 [UAB77872.1]
GH42
  INR77_15185 [UAB78078.1]
GH68
  INR77_04820 [UAB79017.1]
GH97
  INR77_03715 [UAB78831.1]
GH102
  INR77_15725 [UAB78168.1]
GH103
  INR77_10070 [UAB77172.1]
GH171
  INR77_09845 [UAB77130.1]
GH188
  INR77_15190 [UAB78079.1]
GT1
  INR77_00270 (fragment) [UAB78229.1]
  INR77_00265 (fragment) [UAB79563.1]
GT2
  INR77_04545 [UAB78972.1]
  INR77_04570 [UAB78977.1]
  INR77_07265 [UAB79453.1]
  INR77_04585 [UAB78979.1]
  INR77_13155 [UAB77720.1]
  INR77_07280 [UAB79456.1]
  INR77_11960 [UAB79797.1]
GT4
  INR77_10630 [UAB77267.1]
  INR77_07965 [UAB76807.1]
  INR77_04550 [UAB78973.1]
  INR77_07675 [UAB79526.1]
  INR77_02365 [UAB78601.1]
  INR77_01840 [UAB78504.1]
  INR77_04555 [UAB78974.1]
  INR77_13700 (fragment) [UAB77816.1]
  INR77_13660 [UAB77808.1]
  INR77_07270 [UAB79454.1]
  INR77_13165 [UAB77722.1]
  INR77_06820 [UAB79690.1]
  INR77_13685 [UAB77813.1]
GT4+GTnc
  INR77_13750 [UAB77824.1]
GT20
  INR77_08350 [UAB79736.1]
GT28
  INR77_05620 (MurG) [UAB79161.1]
GT39
  INR77_11955 [UAB77507.1]
GT41
  INR77_10755 [UAB77291.1]
GT51
  INR77_10575 [UAB77257.1]
  INR77_07485 [UAB79490.1]
  INR77_05035 (MtgA) [UAB79056.1]
  INR77_03355 [UAB79629.1]
GT119
  INR77_09675 (RodA) [UAB77100.1]
  INR77_05615 [UAB79160.1]
GT121
  INR77_02375 [UAB78603.1]
GTnc
  INR77_05115 [UAB79070.1]
  INR77_04565 (fragment) [UAB78976.1]